Chromatin organisation > chromatin structure > DNA bridging > linker histone (H1)
Carica papaya, MapMan bin assignment (PLAZA 5.0)

Identifier: 12.1.2.1
Parent bin: Chromatin organisation > chromatin structure > DNA bridging

Genes assigned to this bin (4):
- Cpa.g.sc6.227
- Cpa.g.sc1244.4
- Cpa.g.sc52.146
- Cpa.g.sc151.48
